Pyruvate metabolism - Staphylococcus caprae
KEGG pathway scar00620
Organism: Staphylococcus caprae (Prokaryotes > Bacteria > Bacilli > Staphylococcus)
Genes are placed on KEGG's reference pathway by orthology. The organism may not use every step.
Class: Metabolism > Carbohydrate metabolism

Pyruvate oxidation, pyruvate => acetyl-CoA (module M00307, complete in this genome):
1) Pyruvate + Thiamin diphosphate => 2-(alpha-Hydroxyethyl)thiamine diphosphate. Pyruvate + Thiamin diphosphate <=> 2-(alpha-Hydroxyethyl)thiamine diphosphate + CO2 (R00014, EC 1.2.4.1). Catalysed by pyruvate dehydrogenase E1 component subunit alpha: pdhA (DWB96_09220); pyruvate dehydrogenase E1 component subunit beta: DWB96_09215.
2) 2-(alpha-Hydroxyethyl)thiamine diphosphate + Enzyme N6-(lipoyl)lysine <=> [Dihydrolipoyllysine-residue acetyltransferase] S-acetyldihydrolipoyllysine + Thiamin diphosphate (R03270, EC 1.2.4.1). Catalysed by pyruvate dehydrogenase E1 component subunit alpha: pdhA; pyruvate dehydrogenase E1 component subunit beta: DWB96_09215.
3) [Dihydrolipoyllysine-residue acetyltransferase] S-acetyldihydrolipoyllysine <=> Acetyl-CoA + Enzyme N6-(dihydrolipoyl)lysine. Acetyl-CoA + Enzyme N6-(dihydrolipoyl)lysine <=> CoA + [Dihydrolipoyllysine-residue acetyltransferase] S-acetyldihydrolipoyllysine (R02569, EC 2.3.1.12). Catalysed by pyruvate dehydrogenase E2 component (dihydrolipoyllysine-residue acetyltransferase): DWB96_09210.
  Alternative to steps 1-3: Pyruvate => Acetyl-CoA. Pyruvate + CoA + NAD+ <=> Acetyl-CoA + CO2 + NADH + H+ (R00209, EC 1.2.1.104). Catalysed by pyruvate dehydrogenase E1 component subunit alpha: pdhA; pyruvate dehydrogenase E1 component subunit beta: DWB96_09215; dihydrolipoyl dehydrogenase: lpdA (DWB96_06740), lpdA (DWB96_09205); pyruvate dehydrogenase E2 component (dihydrolipoyllysine-residue acetyltransferase): DWB96_09210. Alternatively: 2 Reduced ferredoxin + Acetyl-CoA + CO2 + 2 H+ <=> 2 Oxidized ferredoxin + Pyruvate + CoA (R01196, EC 1.2.7.11). Catalysed by 2-oxoglutarate/2-oxoacid ferredoxin oxidoreductase subunit alpha: DWB96_07940; 2-oxoglutarate/2-oxoacid ferredoxin oxidoreductase subunit beta: DWB96_07935.
4) Enzyme N6-(dihydrolipoyl)lysine <=> Enzyme N6-(lipoyl)lysine. Enzyme N6-(dihydrolipoyl)lysine + NAD+ <=> Enzyme N6-(lipoyl)lysine + NADH + H+ (R07618, EC 1.8.1.4). Catalysed by dihydrolipoyl dehydrogenase: lpdA.

Phosphate acetyltransferase-acetate kinase pathway, acetyl-CoA => acetate (module M00579, complete in this genome):
1) Acetyl-CoA <=> Acetyl phosphate. Acetyl-CoA + Orthophosphate <=> CoA + Acetyl phosphate (R00230, EC 2.3.1.8). Catalysed by phosphate acetyltransferase: pta (DWB96_11590).
2) Acetyl phosphate <=> Acetate. ATP + Acetate <=> ADP + Acetyl phosphate (R00315, EC 2.7.2.1). Catalysed by acetate kinase: DWB96_05840.

Further reactions:
  Pyruvate <=> Phosphoenolpyruvate. ATP + Pyruvate + Orthophosphate <=> AMP + Phosphoenolpyruvate + Diphosphate (R00206, EC 2.7.9.1). Catalysed by pyruvate, orthophosphate dikinase: DWB96_01655.
  Oxaloacetate <=> (S)-Malate. (S)-Malate + NAD+ <=> Oxaloacetate + NADH + H+ (R00342, EC 1.1.1.37). Catalysed by malate dehydrogenase: mdh (DWB96_10790).
  Phosphoenolpyruvate => Pyruvate. ATP + Pyruvate <=> ADP + Phosphoenolpyruvate (R00200, EC 2.7.1.40). Catalysed by pyruvate kinase: pyk (DWB96_05905).
  Pyruvate => Acetyl phosphate. Pyruvate + Orthophosphate + Oxygen <=> Acetyl phosphate + Hydrogen peroxide + CO2 (R00207, EC 1.2.3.3). Catalysed by pyruvate oxidase: DWB96_02085.
  Acetyl phosphate => Acetate. Acetyl phosphate + H2O <=> Acetate + Orthophosphate (R00317, EC 3.6.1.7). Catalysed by acylphosphatase: DWB96_07360.
  Acetate <=> Acetyl adenylate. ATP + Acetate <=> Diphosphate + Acetyl adenylate (R00316, EC 6.2.1.1). Catalysed by acetyl-CoA synthetase: DWB96_01650, DWB96_05725.
  Acetyl adenylate <=> Acetyl-CoA. Acetyl adenylate + CoA <=> AMP + Acetyl-CoA (R00236, EC 6.2.1.1). Catalysed by acetyl-CoA synthetase: DWB96_01650, DWB96_05725.
  Acetyl-CoA => Acetoacetyl-CoA. 2 Acetyl-CoA <=> CoA + Acetoacetyl-CoA (R00238, EC 2.3.1.9). Catalysed by acetyl-CoA C-acetyltransferase: DWB96_11655, DWB96_12845.
  (S)-Malate <=> Pyruvate. (S)-Malate + NAD+ <=> Pyruvate + CO2 + NADH + H+ (R00214, EC 1.1.1.38). Catalysed by malate dehydrogenase (oxaloacetate-decarboxylating): DWB96_05885.
  Pyruvate => Oxaloacetate. ATP + Pyruvate + HCO3- <=> ADP + Orthophosphate + Oxaloacetate (R00344, EC 6.4.1.1). Catalysed by pyruvate carboxylase: DWB96_09115.
  Acetyl-CoA => Malonyl-CoA. ATP + Acetyl-CoA + HCO3- <=> ADP + Orthophosphate + Malonyl-CoA (R00742, EC 6.4.1.2). Catalysed by acetyl-CoA carboxylase, biotin carboxylase subunit: accC (DWB96_06700), DWB96_06305; acetyl-CoA carboxylase carboxyl transferase subunit alpha: DWB96_05895; acetyl-CoA carboxylase carboxyl transferase subunit beta: DWB96_05890; acetyl-CoA carboxylase biotin carboxyl carrier protein: accB (DWB96_06695), DWB96_06300.
  Acetyl-CoA => alpha-Isopropylmalate. alpha-Isopropylmalate + CoA <=> Acetyl-CoA + 3-Methyl-2-oxobutanoic acid + H2O (R01213, EC 2.3.3.13). Catalysed by 2-isopropylmalate synthase: DWB96_04380.
  (R)-Lactate <=> Pyruvate. (R)-Lactate + NAD+ <=> Pyruvate + NADH + H+ (R00704, EC 1.1.1.28). Catalysed by D-lactate dehydrogenase: DWB96_02225.
  Oxaloacetate <=> Phosphoenolpyruvate. ATP + Oxaloacetate <=> ADP + Phosphoenolpyruvate + CO2 (R00341, EC 4.1.1.49). Catalysed by phosphoenolpyruvate carboxykinase (ATP): pckA (DWB96_05480).
  Phosphoenolpyruvate => Pyruvate. Nucleoside triphosphate + Pyruvate <=> NDP + Phosphoenolpyruvate (R02320, EC 2.7.1.40). Catalysed by pyruvate kinase: pyk.
  (S)-Malate <=> Fumarate. (S)-Malate <=> Fumarate + H2O (R01082, EC 4.2.1.2). Catalysed by fumarate hydratase, class II: fumC (DWB96_05300).
  (S)-Malate <=> Oxaloacetate. (S)-Malate + FAD <=> Oxaloacetate + FADH2 (R01257, EC 1.1.5.4). Catalysed by malate dehydrogenase (quinone): mqo (DWB96_00800), mqo (DWB96_13060), mqo (DWB96_01665), DWB96_02915.
  (S)-Lactate <=> Pyruvate. (S)-Lactate + NAD+ <=> Pyruvate + NADH + H+ (R00703, EC 1.1.1.27). Catalysed by L-lactate dehydrogenase: DWB96_01760.
  (S)-Lactate <=> (R)-Lactate (R01450, EC 5.1.2.1). Catalysed by lactate racemase: larA (DWB96_11230).
  Acetaldehyde <=> Acetate. Acetaldehyde + NAD+ + H2O <=> Acetate + NADH + H+ (R00710, EC 1.2.1.3). Catalysed by aldehyde dehydrogenase (NAD+): DWB96_02235, DWB96_04065.
  (R)-S-Lactoylglutathione => (R)-Lactate. (R)-S-Lactoylglutathione + H2O <=> Glutathione + (R)-Lactate (R01736, EC 3.1.2.6). Catalysed by hydroxyacylglutathione hydrolase: DWB96_06585.
  Methylglyoxal => Pyruvate. Methylglyoxal + NAD+ + H2O <=> Pyruvate + NADH + H+ (R00203, EC 1.2.1.22). Catalysed by lactaldehyde dehydrogenase / glycolaldehyde dehydrogenase: DWB96_02255.
  (S)-Lactaldehyde => (S)-Lactate. (S)-Lactaldehyde + NAD+ + H2O <=> (S)-Lactate + NADH + H+ (R01446, EC 1.2.1.22). Catalysed by lactaldehyde dehydrogenase / glycolaldehyde dehydrogenase: DWB96_02255.

Compounds on the reference map, across all species:
Pyruvate; Acetyl-CoA; Acetate; Oxaloacetate; Succinate; Formate; Thiamin diphosphate; Phosphoenolpyruvate; Malonyl-CoA; Acetaldehyde; Fumarate; (S)-Malate; (S)-Lactate; Acetyl phosphate; (R)-Lactate; Acetoacetyl-CoA; (S)-Lactaldehyde; Ethanol; Methylglyoxal; (R)-Lactaldehyde; (R)-2-Hydroxybutane-1,2,4-tricarboxylate; (R)-2-Ethylmalate; alpha-Isopropylmalate; Acetylenedicarboxylate; (R)-S-Lactoylglutathione; 2-Hydroxyethylenedicarboxylate; 2-(alpha-Hydroxyethyl)thiamine diphosphate; Acetyl adenylate; 2-Propylmalate; Enzyme N6-(lipoyl)lysine; Enzyme N6-(dihydrolipoyl)lysine; [Dihydrolipoyllysine-residue acetyltransferase] S-acetyldihydrolipoyllysine

Modules complete in this genome:
  Phosphate acetyltransferase-acetate kinase pathway, acetyl-CoA => acetate (M00579)
  Pyruvate oxidation, pyruvate => acetyl-CoA (M00307)

Related pathways:
  Glycolysis / Gluconeogenesis; Citrate cycle (TCA cycle); Fatty acid biosynthesis; Alanine, aspartate and glutamate metabolism; Glycine, serine and threonine metabolism; Valine, leucine and isoleucine biosynthesis; Lysine biosynthesis; Glyoxylate and dicarboxylate metabolism; Propanoate metabolism; Butanoate metabolism; Nicotinate and nicotinamide metabolism
